Organism: Arachis ipaensis

Inferred computationally, by protein orthology, from the curated rice pathway; names of forms and residue numbers follow that pathway's proteins.

Steps:

Step 1. umbelliferone+dimethylallyl-PP->demethylsuberosin+diphosphate
Inputs: umbelliferone + DMAPP
Outputs: demethylsuberosin + PPi
Takes place in: cytosol
Enzyme or catalyst: Prenyltransferase, prenyltransferase activity (EC 2.5.1)
Where:
  DMAPP = prenyl diphosphate
  Prenyltransferase = any of Homologues of prenyltransferase (LOC_OS08G29910.1), Araip.M3EG0, Araip.7H6FH
  Homologues of prenyltransferase (LOC_OS08G29910.1) = any of Araip.9U7K5, Araip.595E7, Araip.QA4T6

Participating genes (5): Araip.595E7, Araip.7H6FH, Araip.9U7K5, Araip.M3EG0, Araip.QA4T6

These steps make up the pathway: Linear furanocoumarin biosynthesis
Plant Reactome R-AIP-1119353; GO: coumarin biosynthetic process (GO:0009805)

Part of: Secondary metabolism